A KEGG organism pathway
Organism: Aminobacter aminovorans (Prokaryotes > Bacteria > Alphaproteobacteria > Aminobacter)
Projected from a reference pathway through KEGG orthologs, so not all of it need apply to this organism.

[Reaction sequence 1]
1. Acetyl-CoA <=> Acetyl phosphate. Acetyl-CoA + Orthophosphate <=> CoA + Acetyl phosphate (R00230, EC 2.3.1.8). Catalysed by phosphate acetyltransferase: AA2016_5609.
2. Acetyl phosphate <=> Acetate. ATP + Acetate <=> ADP + Acetyl phosphate (R00315, EC 2.7.2.1). Catalysed by acetate kinase: AA2016_3251.

[Further reactions]
Sulfoacetaldehyde => Acetyl phosphate + Sulfite. Sulfoacetaldehyde + Orthophosphate <=> Acetyl phosphate + Sulfite (R05651, EC 2.3.3.15). Catalysed by sulfoacetaldehyde acetyltransferase: AA2016_5611.
L-Glutamate => 2-Oxoglutarate. L-Glutamate + NAD+ + H2O <=> 2-Oxoglutarate + Ammonia + NADH + H+ (R00243, EC 1.4.1.2). Catalysed by glutamate dehydrogenase: AA2016_1254.
Taurine => Sulfoacetaldehyde. Taurine + H2O + 2 Ferricytochrome c <=> Sulfoacetaldehyde + Ammonia + 2 Ferrocytochrome c + 2 H+ (R01685, EC 1.4.2.-). Catalysed by taurine dehydrogenase small subunit: AA2016_5613; taurine dehydrogenase large subunit: AA2016_5612.
Taurine => 5-L-Glutamyl-taurine. (5-L-Glutamyl)-peptide + Taurine <=> Peptide + 5-L-Glutamyl-taurine (R01687, EC 2.3.2.2). Catalysed by gamma-glutamyltranspeptidase / glutathione hydrolase: AA2016_0335, AA2016_3959.
L-Alanine <=> Pyruvate. L-Alanine + NAD+ + H2O <=> Pyruvate + Ammonia + NADH + H+ (R00396, EC 1.4.1.1). Catalysed by alanine dehydrogenase: AA2016_3456.

[Compounds on the reference map, across all species]
Pyruvate; Acetyl-CoA; L-Glutamate; 2-Oxoglutarate; Acetate; L-Alanine; Acetaldehyde; Sulfite; L-Cysteine; Acetyl phosphate; Taurine; L-Cysteate; Hypotaurine; Sulfoacetaldehyde; 3-Sulfino-L-alanine; Cysteamine; Taurocyamine; N-Phosphotaurocyamine; Taurocholate; 2-Hydroxyethanesulfonate; 5-L-Glutamyl-taurine; Aminoacetaldehyde; Sulfoacetate; Sulfoacetyl-CoA

The pathway described above: Taurine and hypotaurine metabolism - Aminobacter aminovorans
KEGG pathway aak00430
Class: Metabolism > Metabolism of other amino acids

[Modules complete in this genome]
Phosphate acetyltransferase-acetate kinase pathway, acetyl-CoA => acetate (M00579)

[Related pathways]
Cysteine and methionine metabolism; Cyanoamino acid metabolism; Glutathione metabolism; Pyruvate metabolism; Sulfur metabolism
